L-histidine biosynthesis in Neotabrizicola shimadae

Class: Amino-acid biosynthesis. Proteins placed by automatic annotation (unreviewed entries).

Sub-pathway: L-histidine from 5-phospho-alpha-D-ribose 1-diphosphate
Step 1 of 9: ATP phosphoribosyltransferase (EC 2.4.2.17). Genes: JO391_02785 (A0A8G1EDS4)
  1-(5-phospho-beta-D-ribosyl)-ATP + diphosphate = 5-phospho-alpha-D-ribose 1-diphosphate + ATP [RHEA:18473]
Step 2 of 9: phosphoribosyl-ATP diphosphatase (EC 3.6.1.31). Genes: hisE (JO391_11065, A0A8G0ZTA1)
  1-(5-phospho-beta-D-ribosyl)-ATP + H2O = 1-(5-phospho-beta-D-ribosyl)-5'-AMP + diphosphate + H(+) [RHEA:22828]
Step 3 of 9: phosphoribosyl-AMP cyclohydrolase (EC 3.5.4.19). Genes: hisI (JO391_12260, A0A8G0ZSA4)
  1-(5-phospho-beta-D-ribosyl)-5'-AMP + H2O = 1-(5-phospho-beta-D-ribosyl)-5-[(5-phospho-beta-D-ribosylamino)methylideneamino]imidazole-4-carboxamide [RHEA:20049]
Step 3 of 9: phosphoribosyl-AMP cyclohydrolase (EC 3.5.4.19); phosphoribosyl-ATP diphosphatase (EC 3.6.1.31). Genes: hisI (JO391_06410, A0A8G0ZVB9)
  1-(5-phospho-beta-D-ribosyl)-5'-AMP + H2O = 1-(5-phospho-beta-D-ribosyl)-5-[(5-phospho-beta-D-ribosylamino)methylideneamino]imidazole-4-carboxamide [RHEA:20049]
  1-(5-phospho-beta-D-ribosyl)-ATP + H2O = 1-(5-phospho-beta-D-ribosyl)-5'-AMP + diphosphate + H(+) [RHEA:22828]
Step 4 of 9: 1-(5-phosphoribosyl)-5-[(5-phosphoribosylamino)methylideneamino]imidazole-4-carboxamide isomerase (EC 5.3.1.16). Genes: hisA (JO391_11050, A0A8G0ZQ22)
  1-(5-phospho-beta-D-ribosyl)-5-[(5-phospho-beta-D-ribosylamino)methylideneamino]imidazole-4-carboxamide = 5-[(5-phospho-1-deoxy-D-ribulos-1-ylimino)methylamino]-1-(5-phospho-beta-D-ribosyl)imidazole-4-carboxamide [RHEA:15469]
Step 5 of 9: imidazole glycerol-phosphate synthase (EC 4.3.2.10). Genes: hisF (JO391_11060, A0A8G0ZSX3)
  5-[(5-phospho-1-deoxy-D-ribulos-1-ylimino)methylamino]-1-(5-phospho-beta-D-ribosyl)imidazole-4-carboxamide + L-glutamine = D-erythro-1-(imidazol-4-yl)glycerol 3-phosphate + 5-amino-1-(5-phospho-beta-D-ribosyl)imidazole-4-carboxamide + L-glutamate + H(+) [RHEA:24793]
Step 5 of 9: imidazole glycerol-phosphate synthase (EC 4.3.2.10); glutaminase (EC 3.5.1.2). Genes: hisH (JO391_11035, A0A8G0ZMZ5)
  5-[(5-phospho-1-deoxy-D-ribulos-1-ylimino)methylamino]-1-(5-phospho-beta-D-ribosyl)imidazole-4-carboxamide + L-glutamine = D-erythro-1-(imidazol-4-yl)glycerol 3-phosphate + 5-amino-1-(5-phospho-beta-D-ribosyl)imidazole-4-carboxamide + L-glutamate + H(+) [RHEA:24793]
  L-glutamine + H2O = L-glutamate + NH4(+) [RHEA:15889]
Step 6 of 9: imidazoleglycerol-phosphate dehydratase (EC 4.2.1.19). Genes: hisB (JO391_11030, A0A8G0ZTF1)
  D-erythro-1-(imidazol-4-yl)glycerol 3-phosphate = 3-(imidazol-4-yl)-2-oxopropyl phosphate + H2O [RHEA:11040]
Step 7 of 9: histidinol-phosphate transaminase (EC 2.6.1.9). Genes: hisC (JO391_02235, A0A8G0ZWX8)
  L-histidinol phosphate + 2-oxoglutarate = 3-(imidazol-4-yl)-2-oxopropyl phosphate + L-glutamate [RHEA:23744]
Step 9 of 9: histidinol dehydrogenase (EC 1.1.1.23). Genes: hisD (JO391_00490, A0A8G0ZWA0)
  L-histidinol + 2 NAD(+) + H2O = L-histidine + 2 NADH + 3 H(+) [RHEA:20641]
